# Nicotine addiction - Myotis davidii (David's myotis)
KEGG pathway myd05033
Organism: Myotis davidii (David's myotis) (Eukaryotes > Animals > Mammals > Chiroptera)
The steps and any description are KEGG's general ones. This genome's genes are matched to them by orthology.
Class: Human Diseases > Substance dependence

Interactions and regulation (reference wiring, genes placed by orthology)
  Key: -> activation, -| inhibition, => induced expression, =| repressed expression, --- binding, -+- dissociation, ..> indirect effect, -/- lost interaction, ... state change.
  Acetylcholine -> CHRNA6
  Nicotine --- CHRNA6
  4-Aminobutanoate -> GABRA3 group (GABRA3, GABRA2, GABRA5, GABRA6, GABRA1, GABRA4, GABRB3, GABRB2, GABRB1, GABRG3, GABRG2, GABRG1, GABRD, GABRE, GABRQ, GABRP, GABRR2, GABRR1)
  Acetylcholine -> CHRNA4/CHRNB2
  Nicotine --- CHRNA4/CHRNB2
  Acetylcholine -> CHRNA7
  Nicotine -> CHRNA7
  L-Glutamate -> GRIN1 group (GRIN1, GRIN2A, GRIN2B, GRIN2C, GRIN2D, GRIN3A, GRIN3B); GRIA1 group (GRIA1, GRIA2, GRIA3, GRIA4)

Genes
  CACNA1A (102771143): calcium voltage-gated channel subunit alpha1 A [K04344]
  CHRNA4 (102760563): nicotinic acetylcholine receptor alpha-4 [K04806]
  CHRNA6 (102753880): nicotinic acetylcholine receptor alpha-6 [K04808]
  CHRNA7 (102764475): neuronal acetylcholine receptor subunit alpha-7 [K04809]
  CHRNB2 (102758614): nicotinic acetylcholine receptor beta-2 [K04813]
  CACNA1B (102756826): calcium voltage-gated channel subunit alpha1 B [K04849]
  GABRA3 (102752852): gamma-aminobutyric acid type A receptor alpha3 subunit [K05175]
  GABRA2 (102754510): gamma-aminobutyric acid type A receptor alpha2 subunit [K05175]
  GABRA5 (102757080): gamma-aminobutyric acid type A receptor alpha5 subunit [K05175]
  GABRA6 (102761323): gamma-aminobutyric acid type A receptor alpha6 subunit [K05175]
  GABRA1 (102761607): gamma-aminobutyric acid type A receptor alpha1 subunit [K05175]
  GABRA4 (102770847): gamma-aminobutyric acid type A receptor alpha4 subunit [K05175]
  GABRB3 (102754847): gamma-aminobutyric acid type A receptor beta3 subunit [K05181]
  GABRB2 (102760653): gamma-aminobutyric acid type A receptor beta2 subunit [K05181]
  GABRB1 (102771136): gamma-aminobutyric acid type A receptor beta1 subunit [K05181]
  GABRD (102773668): gamma-aminobutyric acid type A receptor delta subunit [K05184]
  GABRE (102754936): gamma-aminobutyric acid type A receptor epsilon subunit [K05185]
  GABRG3 (102756795): gamma-aminobutyric acid type A receptor gamma3 subunit [K05186]
  GABRG2 (102762362): gamma-aminobutyric acid type A receptor gamma2 subunit [K05186]
  GABRG1 (102770263): gamma-aminobutyric acid type A receptor gamma1 subunit [K05186]
  GABRP (102758269): gamma-aminobutyric acid type A receptor pi subunit [K05189]
  GABRR2 (102768224): gamma-aminobutyric acid type A receptor rho2 subunit [K05190]
  GABRR1 (102768512): gamma-aminobutyric acid type A receptor rho1 subunit [K05190]
  GABRQ (102764604): gamma-aminobutyric acid type A receptor theta subunit [K05192]
  GRIA1 (102774402): glutamate ionotropic receptor AMPA type subunit 1 [K05197]
  GRIA2 (102770040): glutamate ionotropic receptor AMPA type subunit 2 [K05198]
  GRIA3 (102754500): glutamate ionotropic receptor AMPA type subunit 3 [K05199]
  GRIA4 (102772770): glutamate ionotropic receptor AMPA type subunit 4 [K05200]
  GRIN1 (102751770): glutamate ionotropic receptor NMDA type subunit 1 [K05208]
  GRIN2A (102771313): glutamate ionotropic receptor NMDA type subunit 2A [K05209]
  GRIN2B (102759239): glutamate ionotropic receptor NMDA type subunit 2B [K05210]
  GRIN2C (102775005): glutamate ionotropic receptor NMDA type subunit 2C [K05211]
  GRIN2D (102765234): glutamate ionotropic receptor NMDA type subunit 2D [K05212]
  GRIN3A (102760999): glutamate ionotropic receptor NMDA type subunit 3A [K05213]
  GRIN3B (102757712): glutamate ionotropic receptor NMDA type subunit 3B [K05214]
  SLC17A8 (102757917): solute carrier family 17 member 8 [K12302]
  SLC17A6 (102759051): solute carrier family 17 member 6 [K12302]
  SLC17A7 (102772594): solute carrier family 17 member 7 [K12302]
  SLC32A1 (102754201): solute carrier family 32 member 1 [K15015]
